# Protein processing in endoplasmic reticulum - Theileria parva
KEGG pathway tpv04141
Organism: Theileria parva (Eukaryotes > Protists > Alveolates > Apicomplexans)
Genes are placed on KEGG's reference pathway by orthology. The organism may not use every step.
Class: Genetic Information Processing > Folding, sorting and degradation

The endoplasmic reticulum (ER) is a subcellular organelle where proteins are folded with the help of lumenal chaperones. Newly synthesized peptides enter the ER via the sec61 pore and are glycosylated. Correctly folded proteins are packaged into transport vesicles that shuttle them to the Golgi complex. Misfolded proteins are retained within the ER lumen in complex with molecular chaperones. Proteins that are terminally misfolded bind to BiP and are directed toward degradation through the proteasome in a process called ER-associated degradation (ERAD). Accumulation of misfolded proteins in the ER causes ER stress and activates a signaling pathway called the unfolded protein response (UPR). In certain severe situations, however, the protective mechanisms activated by the UPR are not sufficient to restore normal ER function and cells die by apoptosis.

Interactions and regulation (reference wiring, genes placed by orthology)
TP01_0918 [SEC31] binds TP02_0701 [SEC23]/TP01_0099 [SEC24]/TP01_0373 [SEC24] and TP04_0542 [SAR1].
TP03_0411 [ERO1L] activates TP01_0863 [PDIA6]/TP02_0602 [TXNDC5].
TP03_0300 [NSFL1C] binds TP01_0937 [VCP].
TP02_0563 [NPLOC4] binds TP01_0937 [VCP] and TP01_1135 [UFD1]/TP02_0530 [UFD1].

Genes
TP01_0035: chaperone protein DnaJ [K09503]
TP01_0099: vesicle transport protein [K14007]
TP01_0301: hypothetical protein [K09561; EC 2.3.2.27]
TP01_0373: hypothetical protein [K14007]
TP01_0479: hypothetical protein [K09486]
TP01_0565: hypothetical protein [K11863; EC 3.4.22.-]
TP01_0655: hypothetical protein [K10601; EC 2.3.2.27]
TP01_0706: chaperone protein DnaJ [K09503]
TP01_0808: hypothetical protein [K10597; EC 2.3.2.27]
TP01_0853: eukaryotic translation initiation factor 2 subunit alpha [K03237]
TP01_0863: protein disulfide isomerase [K09584; EC 5.3.4.1]
TP01_0871: DNA repair protein Rad23 [K10839]
TP01_0893: hypothetical protein [K09481]
TP01_0918: hypothetical protein [K14005]
TP01_0934: heat shock protein 90 [K09487]
TP01_0937: cell division cycle protein 48 [K13525]
TP01_1135: hypothetical protein [K14016]
TP01_1137: hypothetical protein [K04523]
TP02_0121: hypothetical protein [K13989]
TP02_0148: heat shock protein 70 [K03283]
TP02_0244: heat shock protein 90 [K04079]
TP02_0270: hypothetical protein [K14018]
TP02_0393: translocation protein sec62 [K12275]
TP02_0490: hypothetical protein [K09540]
TP02_0530: hypothetical protein [K14016]
TP02_0563: hypothetical protein [K14015]
TP02_0602: protein disulfide isomerase [K13984; EC 5.3.4.1]
TP02_0701: hypothetical protein [K14006]
TP03_0225: hypothetical protein [K03094]
TP03_0300: hypothetical protein [K14012]
TP03_0370: protein translocation complex, sec61 subunit gamma [K07342]
TP03_0411: hypothetical protein [K10950; EC 1.8.4.-]
TP03_0448: ubiquitin-conjugating enzyme [K06689; EC 2.3.2.23]
TP03_0852: protein transport protein Sec61 [K10956]
TP04_0169: small heat shock protein [K13993]
TP04_0542: GTP-binding protein [K07953; EC 3.6.5.-]
TP04_0669: hypothetical protein [K03868; EC 2.3.2.32]
TP04_0683: heat shock protein 70 [K09490; EC 5.6.1.10]
TP04_0764: hypothetical protein [K13989]

Compounds on the reference map, across all species
Calcium cation; (Glc)3 (GlcNAc)2 (Man)9 (Asn)1; (Glc)1 (GlcNAc)2 (Man)9 (Asn)1; (GlcNAc)2 (Man)9 (Asn)1; (GlcNAc)2 (Man)5 (Asn)1; (GlcNAc)2 (Man)8 (Asn)1

Related pathways
N-Glycan biosynthesis; Proteasome; Protein export
